Pathway: Type II diabetes mellitus - Mirounga leonina (Southern elephant seal)
KEGG pathway mlx04930
Organism: Mirounga leonina (Southern elephant seal) (Eukaryotes > Animals > Mammals > Carnivora)
Derived from the reference map by orthology, which does not show that the pathway is active here.
Class: Human Diseases > Endocrine and metabolic disease

Insulin resistance is strongly associated with type II diabetes. "Diabetogenic" factors including FFA, TNFalpha and cellular stress induce insulin resistance through inhibition of IRS1 functions. Serine/threonine phosphorylation, interaction with SOCS, regulation of the expression, modification of the cellular localization, and degradation represent the molecular mechanisms stimulated by them. Various kinases (ERK, JNK, IKKbeta, PKCzeta, PKCtheta and mTOR) are involved in this process. The development of type II diabetes requires impaired beta-cell function. Chronic hyperglycemia has been shown to induce multiple defects in beta-cells. Hyperglycemia has been proposed to lead to large amounts of reactive oxygen species (ROS) in beta-cells, with subsequent damage to cellular components including PDX-1. Loss of PDX-1, a critical regulator of insulin promoter activity, has also been proposed as an important mechanism leading to beta-cell dysfunction. Although there is little doubt as to the importance of genetic factors in type II diabetes, genetic analysis is difficult due to complex interaction among multiple susceptibility genes and between genetic and environmental factors. Genetic studies have therefore given very diverse results. Kir6.2 and IRS are two of the candidate genes. It is known that Kir6.2 and IRS play central roles in insulin secretion and insulin signal transmission, respectively.

Interactions and regulation (reference wiring, genes placed by orthology):
Key: -> activation, -| inhibition, => induced expression, =| repressed expression, --- binding, -+- dissociation, ..> indirect effect, -/- lost interaction, ... state change.
ADIPOQ ..> SLC2A4
INS -> INSR
INSR -> IRS1; IRS1/IRS4/117999416 [IRS3]
INSR ..> MAPK3/MAPK1
IRS1/IRS4/117999416 [IRS3] -> PIK3CB group (PIK3CB, PIK3CA, PIK3CD, PIK3R2, PIK3R1, PIK3R3)
PIK3CB group ..> SLC2A4; MTOR; PRKCZ
PRKCZ -| IRS1/IRS4/117999416 [IRS3] (phosphorylation)
MTOR -| IRS1/IRS4/117999416 [IRS3] (phosphorylation)
IRS1 -> PIK3CB group
MAPK3/MAPK1 ..> IRS1/IRS4/117999416 [IRS3]
TNF ..> IKBKB; MAPK8/MAPK9/118010368 [JNK]; MTOR
MAPK8/MAPK9/118010368 [JNK] -| IRS1/IRS4/117999416 [IRS3] (phosphorylation)
MAPK8/MAPK9/118010368 [JNK] is linked to Fatty acid (relation type not given)
IKBKB -| IRS1/IRS4/117999416 [IRS3] (phosphorylation)
IKBKB is linked to Fatty acid (relation type not given)
SOCS1 group (SOCS1, SOCS2, SOCS3, SOCS4) -| IRS1/IRS4/117999416 [IRS3]; INSR
PRKCE/PRKCD -| IRS1/IRS4/117999416 [IRS3] (phosphorylation)
PRKCE/PRKCD is linked to D-Glucose (relation type not given)
PDX1 => INS
ABCC8 is linked to ATP (relation type not given)
ABCC8 ..> CACNA1A group (CACNA1A, CACNA1B, CACNA1C, CACNA1D, CACNA1E, CACNA1G)
CACNA1A group is linked to INS via Calcium cation
KCNJ11 is linked to ATP and Potassium cation (relation type not given)
KCNJ11 ..> CACNA1A group
MAFA => INS
SLC2A2 is linked to D-Glucose (relation type not given)
HK2 group (HK2, HK3, GCK, 118018146 [HK], 118018157 [HK], 118018915 [HK], 118018931 [HK]) is linked to D-Glucose (relation type not given)
HK2 group ..> PKLR/118017337 [PK]
PKLR/118017337 [PK] is linked to Pyruvate (relation type not given)

Genes:
SOCS2 (117998887): suppressor of cytokine signaling 2 [K04695]
117999416: insulin receptor substrate 3 [K17445]
MAPK3 (117999637): mitogen-activated protein kinase 3 isoform X1 [K04371; EC 2.7.11.24]
MAPK1 (117999826): mitogen-activated protein kinase 1 isoform X1 [K04371; EC 2.7.11.24]
SLC2A4 (118000005): solute carrier family 2, facilitated glucose transporter member 4 isoform X1 [K07191]
SLC2A2 (118000275): solute carrier family 2, facilitated glucose transporter member 2 [K07593]
SOCS4 (118002023): suppressor of cytokine signaling 4 [K04697]
ABCC8 (118003947): ATP-binding cassette sub-family C member 8 isoform X1 [K05032]
KCNJ11 (118004110): ATP-sensitive inward rectifier potassium channel 11 [K05004]
PIK3CB (118004424): phosphatidylinositol 4,5-bisphosphate 3-kinase catalytic subunit beta isoform [K00922; EC 2.7.1.153]
PRKCD (118005176): protein kinase C delta type isoform X1 [K06068; EC 2.7.11.13]
INSR (118005442): insulin receptor isoform X1 [K04527; EC 2.7.10.1]
CACNA1A (118005966): voltage-dependent P/Q-type calcium channel subunit alpha-1A isoform X1 [K04344]
PIK3R2 (118006042): phosphatidylinositol 3-kinase regulatory subunit beta [K02649]
CACNA1D (118006050): voltage-dependent L-type calcium channel subunit alpha-1D isoform X1 [K04851]
PIK3CA (118006556): phosphatidylinositol 4,5-bisphosphate 3-kinase catalytic subunit alpha isoform [K00922; EC 2.7.1.153]
ADIPOQ (118006925): adiponectin [K07296]
HK2 (118007936): hexokinase-2 isoform X1 [K00844; EC 2.7.1.1]
PRKCE (118008176): protein kinase C epsilon type [K18050; EC 2.7.11.13]
PDX1 (118009193): pancreas/duodenum homeobox protein 1 [K07594]
IKBKB (118009921): inhibitor of nuclear factor kappa-B kinase subunit beta isoform X1 [K07209; EC 2.7.11.10]
118010368: mitogen-activated protein kinase 10 isoform X1 [K04440; EC 2.7.11.24]
IRS4 (118010742): insulin receptor substrate 4 [K17446]
IRS1 (118011983): insulin receptor substrate 1 [K16172]
PKLR (118013609): pyruvate kinase PKLR isoform X1 [K12406; EC 2.7.1.40]
CACNA1E (118014352): voltage-dependent R-type calcium channel subunit alpha-1E isoform X1 [K04852]
MAFA (118015256): transcription factor MafA [K07595]
INS (118015656): insulin [K04526]
PIK3R1 (118016863): phosphatidylinositol 3-kinase regulatory subunit alpha isoform X1 [K02649]
HK3 (118017078): hexokinase-3 isoform X1 [K00844; EC 2.7.1.1]
118017337: LOW QUALITY PROTEIN: pyruvate kinase PKM-like [K00873; EC 2.7.1.40]
CACNA1B (118017467): voltage-dependent N-type calcium channel subunit alpha-1B isoform X1 [K04849]
118018146: hexokinase HKDC1 [K00844; EC 2.7.1.1]
118018157: hexokinase-1 [K00844; EC 2.7.1.1]
118018915: hexokinase HKDC1 [K00844; EC 2.7.1.1]
118018931: hexokinase-1 [K00844; EC 2.7.1.1]
PIK3R3 (118019468): phosphatidylinositol 3-kinase regulatory subunit gamma [K02649]
MTOR (118020008): serine/threonine-protein kinase mTOR isoform X1 [K07203; EC 2.7.11.1]
PIK3CD (118020028): phosphatidylinositol 4,5-bisphosphate 3-kinase catalytic subunit delta isoform isoform X1 [K00922; EC 2.7.1.153]
PRKCZ (118020095): protein kinase C zeta type [K18952; EC 2.7.11.13]
SOCS1 (118021940): suppressor of cytokine signaling 1 [K04694]
MAPK8 (118022776): mitogen-activated protein kinase 8 isoform X1 [K04440; EC 2.7.11.24]
SOCS3 (118024211): suppressor of cytokine signaling 3 [K04696]
GCK (118024577): hexokinase-4 [K12407; EC 2.7.1.2]
CACNA1G (118024757): voltage-dependent T-type calcium channel subunit alpha-1G isoform X1 [K04854]
CACNA1C (118025809): voltage-dependent L-type calcium channel subunit alpha-1C isoform X1 [K04850]
MAPK9 (118026506): mitogen-activated protein kinase 9 isoform X1 [K04440; EC 2.7.11.24]
TNF (118027255): tumor necrosis factor [K03156]

Compounds on the reference map, across all species:
ATP; Pyruvate; D-Glucose; Calcium cation; Fatty acid; Potassium cation

Diseases:
Type 2 diabetes mellitus (H00409)

Related pathways:
Apoptosis; Insulin signaling pathway; Adipocytokine signaling pathway; Maturity onset diabetes of the young
